A KEGG organism pathway
Organism: Trypanosoma brucei brucei (Eukaryotes > Protists > Euglenozoa > Kinetoplasts)
The steps and any description are KEGG's general ones. This genome's genes are matched to them by orthology.

Reactions:
Riboflavin => FMN. ATP + Riboflavin <=> ADP + FMN (R00549, EC 2.7.1.26). Catalysed by riboflavin kinase: Tb09.211.3420.
FMN => FAD. ATP + FMN <=> Diphosphate + FAD (R00161, EC 2.7.7.2). Catalysed by FAD synthetase: Tb11.02.5320.

Compounds on the reference map, across all species:
FAD; GTP; FMN; D-Ribulose 5-phosphate; Dimethylallyl diphosphate; Riboflavin; Ribitol; Reduced riboflavin; 5-Amino-6-(5'-phosphoribosylamino)uracil; 2,5-Diamino-6-(5-phospho-D-ribosylamino)pyrimidin-4(3H)-one; FADH2; Prenol; Lumichrome; Reduced FMN; Dimethylbenzimidazole; 6,7-Dimethyl-8-(D-ribityl)lumazine; 5-Amino-6-(5'-phospho-D-ribitylamino)uracil; 5-Amino-6-(1-D-ribitylamino)uracil; 7-Hydroxy-6-methyl-8-ribityllumazine; L-3,4-Dihydroxybutan-2-one 4-phosphate; 2-Amino-5-formylamino-6-(5-phospho-D-ribosylamino)pyrimidin-4(3H)-one; 2,5-Diamino-6-(5-phospho-D-ribitylamino)pyrimidin-4(3H)-one; Dimethylallyl phosphate; Prenylated FMNH2

This pathway is Riboflavin metabolism - Trypanosoma brucei brucei.
KEGG pathway tbr00740
Class: Metabolism > Metabolism of cofactors and vitamins

Related pathways:
Pentose phosphate pathway; Pentose and glucuronate interconversions; Purine metabolism; Porphyrin metabolism; Terpenoid backbone biosynthesis
